CDP-diacylglycerol biosynthesis in Thermoanaerobacter pseudethanolicus ATCC 33223

Class: Phospholipid metabolism. Proteins placed by automatic annotation (unreviewed entries).

Sub-pathway: CDP-diacylglycerol from sn-glycerol 3-phosphate
Step 3 of 3: phosphatidate cytidylyltransferase (EC 2.7.7.41). Genes: Teth39_1219 (B0K9R0)
  a 1,2-diacyl-sn-glycero-3-phosphate + CTP + H(+) = a CDP-1,2-diacyl-sn-glycerol + diphosphate [RHEA:16229]
